# Arginine and proline metabolism - Arcanobacterium phocisimile
KEGG pathway apho00330
Organism: Arcanobacterium phocisimile (Prokaryotes > Bacteria > Actinomycetota > Arcanobacterium)
Derived from the reference map by orthology, which does not show that the pathway is active here.
Class: Metabolism > Amino acid metabolism

Proline degradation, proline => glutamate (module M00970, complete in this genome)
1. L-Proline => (S)-1-Pyrroline-5-carboxylate. L-Proline + Quinone <=> (S)-1-Pyrroline-5-carboxylate + Hydroquinone (R01253, EC 1.5.5.2). Catalysed by RHH-type transcriptional regulator, proline utilization regulon repressor / proline dehydrogenase / delta 1-pyrroline-5-carboxylate dehydrogenase: JTE88_05190.
2. (S)-1-Pyrroline-5-carboxylate <=> L-Glutamate 5-semialdehyde. L-Glutamate 5-semialdehyde <=> (S)-1-Pyrroline-5-carboxylate + H2O (R03314). Non-enzymatic.
3. L-Glutamate 5-semialdehyde => L-Glutamate. L-Glutamate 5-semialdehyde + NADP+ + H2O <=> L-Glutamate + NADPH + H+ (R13148, EC 1.2.1.88). Catalysed by RHH-type transcriptional regulator, proline utilization regulon repressor / proline dehydrogenase / delta 1-pyrroline-5-carboxylate dehydrogenase: JTE88_05190.

Further reactions
- (S)-1-Pyrroline-5-carboxylate <=> L-Proline. L-Proline + NADP+ <=> (S)-1-Pyrroline-5-carboxylate + NADPH + H+ (R01251, EC 1.5.1.2). Catalysed by pyrroline-5-carboxylate reductase: proC (JTE88_02725).
- (S)-1-Pyrroline-5-carboxylate <=> L-Proline. L-Proline + NAD+ <=> (S)-1-Pyrroline-5-carboxylate + NADH + H+ (R01248, EC 1.5.1.2). Catalysed by pyrroline-5-carboxylate reductase: proC.
- L-Glutamate 5-semialdehyde => L-Glutamate. L-Glutamate 5-semialdehyde + NAD+ + H2O <=> L-Glutamate + NADH + H+ (R00245, EC 1.2.1.88). Catalysed by RHH-type transcriptional regulator, proline utilization regulon repressor / proline dehydrogenase / delta 1-pyrroline-5-carboxylate dehydrogenase: JTE88_05190.
- (S)-1-Pyrroline-5-carboxylate => L-Glutamate. (S)-1-Pyrroline-5-carboxylate + NAD+ + 2 H2O <=> L-Glutamate + NADH + H+ (R00707, EC 1.2.1.88). Catalysed by RHH-type transcriptional regulator, proline utilization regulon repressor / proline dehydrogenase / delta 1-pyrroline-5-carboxylate dehydrogenase: JTE88_05190.
- L-1-Pyrroline-3-hydroxy-5-carboxylate => Hydroxyproline. Hydroxyproline + NAD+ <=> L-1-Pyrroline-3-hydroxy-5-carboxylate + NADH + H+ (R03291, EC 1.5.1.2). Catalysed by pyrroline-5-carboxylate reductase: proC.
- L-1-Pyrroline-3-hydroxy-5-carboxylate => Hydroxyproline. Hydroxyproline + NADP+ <=> L-1-Pyrroline-3-hydroxy-5-carboxylate + NADPH + H+ (R03293, EC 1.5.1.2). Catalysed by pyrroline-5-carboxylate reductase: proC.
- L-4-Hydroxyglutamate semialdehyde => L-erythro-4-Hydroxyglutamate. L-erythro-4-Hydroxyglutamate + NADH + H+ <=> L-4-Hydroxyglutamate semialdehyde + NAD+ + H2O (R05051, EC 1.2.1.88). Catalysed by RHH-type transcriptional regulator, proline utilization regulon repressor / proline dehydrogenase / delta 1-pyrroline-5-carboxylate dehydrogenase: JTE88_05190.
- L-erythro-4-Hydroxyglutamate => (4R)-4-Hydroxy-2-oxoglutarate. L-erythro-4-Hydroxyglutamate + 2-Oxoglutarate <=> (4R)-4-Hydroxy-2-oxoglutarate + L-Glutamate (R05052, EC 2.6.1.1). Catalysed by aspartate aminotransferase: JTE88_07110.
- L-1-Pyrroline-3-hydroxy-5-carboxylate => L-erythro-4-Hydroxyglutamate. L-1-Pyrroline-3-hydroxy-5-carboxylate + NAD+ + 2 H2O <=> L-erythro-4-Hydroxyglutamate + NADH + H+ (R04444, EC 1.2.1.88). Catalysed by RHH-type transcriptional regulator, proline utilization regulon repressor / proline dehydrogenase / delta 1-pyrroline-5-carboxylate dehydrogenase: JTE88_05190.
- L-1-Pyrroline-3-hydroxy-5-carboxylate => L-erythro-4-Hydroxyglutamate. L-1-Pyrroline-3-hydroxy-5-carboxylate + NADP+ + 2 H2O <=> L-erythro-4-Hydroxyglutamate + NADPH + H+ (R04445, EC 1.2.1.88). Catalysed by RHH-type transcriptional regulator, proline utilization regulon repressor / proline dehydrogenase / delta 1-pyrroline-5-carboxylate dehydrogenase: JTE88_05190.

Modules complete in this genome
- Proline degradation, proline => glutamate (M00970)
